Organism: Mesorhizobium atlanticum. Proteins placed by automatic annotation (unreviewed entries).

Member: L-erythrulose-1-phosphate isomerase (EC 5.3.1.33). Genes: tpiA (DPM35_21615, A0A330GM87)
  L-erythrulose 1-phosphate = D-erythrulose 4-phosphate [RHEA:49588]

Pathway: erythritol degradation (carbohydrate metabolism) in Mesorhizobium atlanticum.
